Translation factors in Methyloprofundus sp.

Genome GCA_016592635.1 (Gammaproteobacteria); 11 of 21 orthologous groups present.

- TufA, Translation elongation factor EF-Tu, a GTPase (COG0050): methR_P3488 (BCG65643.1, 406 aa), methR_P3501 (BCG65655.1, 406 aa)
- Pth, Peptidyl-tRNA hydrolase (COG0193; EC 3.1.1.29): methR_P3505 (BCG65656.1, 191 aa)
  an N-acyl-L-alpha-aminoacyl-tRNA + H2O = an N-acyl-L-amino acid + a tRNA + H(+)
- PrfA, Protein chain release factor RF1 (COG0216): methR_P3513 (BCG65663.1, 361 aa)
- Efp, Translation elongation factor P (EF-P)/translation initiation factor 5A (eIF-5A) (COG0231): methR_P1286 (BCG63558.1, 188 aa), methR_P2548 (BCG64756.1, 189 aa)
- Tsf, Translation elongation factor EF-Ts (COG0264): methR_P3295 (BCG65456.1, 292 aa)
- InfC, Translation initiation factor IF-3 (COG0290): methR_P0211 (BCG62566.1, 154 aa)
- InfA, Translation initiation factor IF-1 (COG0361): methR_P1987 (BCG64219.1, 72 aa)
- FusA, Translation elongation factor EF-G, a GTPase (COG0480): methR_P2327 (BCG64543.1, 695 aa), methR_P3489 (BCG65644.1, 697 aa)
- InfB, Translation initiation factor IF-2, a GTPase (COG0532): methR_P0652 (BCG62969.1, 871 aa)
- PrfB, Protein chain release factor PrfB (COG1186): methR_P1395 (BCG63667.1, 347 aa), methR_P2112 (BCG64339.1, 137 aa)
- PrfC, Peptide chain release factor RF-3 (COG4108): methR_P0571 (BCG62903.1, 531 aa)
Not found in this genome: SUI1 (COG0023), SUI2 (COG1093), GCD2 (COG1184), eRF1 (COG1503), GCD7 (COG1601), TIF6 (COG1976), EFB1 (COG2092), SelB (COG3276), TEF1 (COG5256), GCD11 (COG5257)
